Gut microbiome atlas model msp_1069: Phenylalanine metabolism
Organism: unclassified Clostridiales 2 (metagenomic species pangenome msp_1069)
5 reactions.
The model file names no subsystems; reactions are grouped by the subsystem or pathway that their identifiers have in BiGG, VMH, KEGG or MetaCyc, so a group may be only a fragment of its pathway.

- NAD + CoA + Acetaldehyde => NADH + Acetyl-CoA + H+ in the cytosol. acetaldehyde:NAD+ oxidoreductase (CoA-acetylating) (EC 1.2.1.10), no gene assigned.
- Acetyl-CoA + D-Phenylalanine => CoA + H+ + N-Acetyl-D-phenylalanine in the cytosol. Acetyl-CoA:D-amino-acid N-acetyltransferase (EC 2.3.1.36), no gene assigned.
- 2-Oxoglutarate + L-Phenylalanine <=> L-Glutamate + Phenylpyruvate in the cytosol. L-Phenylalanine:2-oxoglutarate aminotransferase (EC 2.6.1.1, 2.6.1.1, 2.6.1.9, 2.6.1.5, 2.6.1.57, 2.6.1.58, 2.6.1.9), no gene assigned.
- CoA + 3-Oxoadipyl-CoA => Acetyl-CoA + Succinyl-CoA in the cytosol. Succinyl-CoA:acetyl-CoA C-acyltransferase (EC 2.3.1.16, 2.3.1.174), no gene assigned.
- S-Adenosyl-L-methionine + Caffeoyl-CoA => S-Adenosyl-homocysteine + H+ + Feruloyl-CoA in the cytosol. S-Adenosyl-L-methionine:caffeoyl-CoA 3-O-methyltransferase (EC 2.1.1.104), no gene assigned.